Protein biosynthesis > ribosome biogenesis > small ribosomal subunit (SSU) > SSU processome > pre-40S ribosomal subunit nuclear assembly > UtpC module > assembly factor (UTP22)
Dioscorea dumetorum, MapMan bin assignment (PLAZA 5.0)

Identifier: 17.1.3.2.1.4.1
Parent bin: Protein biosynthesis > ribosome biogenesis > small ribosomal subunit (SSU) > SSU processome > pre-40S ribosomal subunit nuclear assembly > UtpC module

Genes assigned to this bin (1):
- DDU407G0361
